Organism: Rummeliibacillus stabekisii. Proteins placed by automatic annotation (unreviewed entries).

Sub-pathway: phenylpyruvate from prephenate
Step 1 of 1: prephenate dehydratase (EC 4.2.1.51). Genes: pheA (ATY39_08445, A0A143HDZ7)
  prephenate + H(+) = 3-phenylpyruvate + CO2 + H2O [RHEA:21648]

Pathway: L-phenylalanine biosynthesis (amino-acid biosynthesis) in Rummeliibacillus stabekisii.
